Regulon: augustus_masked-scaffold00651-abinit-gene-0.11 targets (part 4 of 4)
Species: Castanea mollissima
Database: PlantRegMap

Genes with the motif in their promoter, continued:
g45334, g5035, maker-scaffold06293-snap-gene-0.12, g16340, g44364, g30375, g61946, g15362, g61086, g36606, snap_masked-scaffold04270-abinit-gene-0.14, maker-scaffold19357-snap-gene-0.3, g74806, maker-scaffold03613-snap-gene-0.24, snap_masked-scaffold00449-abinit-gene-0.33, maker-scaffold04465-snap-gene-0.32, maker-scaffold03667-snap-gene-0.17, snap_masked-scaffold01592-abinit-gene-0.26, snap_masked-scaffold00108-abinit-gene-1.22, g6670, g67025, maker-scaffold00445-augustus-gene-0.57, g62814, g13787, g64087,
augustus_masked-scaffold12357-abinit-gene-0.0, maker-scaffold03500-augustus-gene-0.23, g66095, g42675, maker-scaffold04977-augustus-gene-0.13, g4136, maker-scaffold01898-snap-gene-0.37, g10230, g77555, maker-scaffold06395-augustus-gene-0.9, g12103, augustus_masked-scaffold13059-abinit-gene-0.2, g67447, augustus_masked-scaffold00823-abinit-gene-0.7, g67005, g74675, g67250, g24871, augustus_masked-scaffold00339-abinit-gene-0.3, g68049, g49785, g68577, augustus_masked-scaffold03146-abinit-gene-0.2, g53202, augustus_masked-scaffold05243-abinit-gene-0.0,
augustus_masked-scaffold04496-abinit-gene-0.4, augustus_masked-scaffold12307-abinit-gene-0.1, g55063, g72056, g17483, g14097, maker-scaffold16429-snap-gene-0.6, snap_masked-scaffold14188-abinit-gene-0.6, g54889, g53178, augustus_masked-scaffold33676-abinit-gene-0.0, augustus_masked-scaffold05925-abinit-gene-0.2, maker-scaffold01578-augustus-gene-0.20, maker-scaffold00925-snap-gene-0.30, augustus_masked-scaffold07309-abinit-gene-0.0, g45395, g18843, maker-scaffold04079-snap-gene-0.21, g35232, maker-scaffold13452-augustus-gene-0.5, maker-scaffold02699-augustus-gene-0.15, g33762, maker-scaffold15291-snap-gene-0.9, maker-scaffold03113-snap-gene-0.23, g5290,
g51708, g49512, maker-scaffold27364-augustus-gene-0.3, g20658, augustus_masked-scaffold06933-abinit-gene-0.0, g14034, g20025, g15296, maker-scaffold01049-augustus-gene-0.37, g28481, g7228, g13894, g24372, g4994, g12024, snap_masked-scaffold05808-abinit-gene-0.14, augustus_masked-scaffold08375-abinit-gene-0.1, g1035, g47495, augustus_masked-scaffold00623-abinit-gene-0.5, augustus_masked-scaffold28388-abinit-gene-0.0, g63557, g61108, g27776, g25645,
maker-scaffold02393-snap-gene-0.28, g46135, g39337, maker-scaffold40556-snap-gene-0.3, maker-scaffold03834-snap-gene-0.16, g1606, g7420, augustus_masked-scaffold02350-abinit-gene-0.2, g4818, maker-scaffold01098-snap-gene-0.42, maker-scaffold00237-snap-gene-0.37, maker-scaffold05396-augustus-gene-0.19, augustus_masked-scaffold06796-abinit-gene-0.2, maker-scaffold01335-augustus-gene-0.51, maker-scaffold01143-augustus-gene-0.38, g57399, snap_masked-scaffold13943-abinit-gene-0.2, g12020, g65031, augustus_masked-scaffold05131-abinit-gene-0.3, g37319, g16424, g6517, g11775, g45422,
g19164, maker-scaffold05105-snap-gene-0.17, g8367, augustus_masked-scaffold03036-abinit-gene-0.8, augustus_masked-scaffold00777-abinit-gene-0.3, g29760, g53043, maker-scaffold01424-augustus-gene-0.36, g46245, augustus_masked-scaffold10912-abinit-gene-0.0, maker-scaffold03563-snap-gene-0.27, g33109, augustus_masked-scaffold01600-abinit-gene-0.4, g6518, g69591, g41801, g13333, g58158, g4588, maker-scaffold07068-augustus-gene-0.14, augustus_masked-scaffold33358-abinit-gene-0.0, g35529, maker-scaffold00957-snap-gene-0.46, g42947, g11569,
g47716, maker-scaffold03581-augustus-gene-0.16, g46434, maker-scaffold00263-augustus-gene-0.31, g66963, g33643, g42667, g19068, maker-scaffold01440-augustus-gene-0.31, g26850, g19004, g66336, g22983, g30305, augustus_masked-scaffold02834-abinit-gene-0.5, maker-scaffold07465-augustus-gene-0.12, g21148, g11890, maker-scaffold04652-augustus-gene-0.16, maker-scaffold02123-augustus-gene-0.28, g70450, maker-scaffold00337-augustus-gene-0.40, g49070, g69845, g31523,
g57801, g64936, g11946, g55562, augustus_masked-scaffold25822-abinit-gene-0.0, g2689, g17946, g62184, g18125, g16872, maker-scaffold05645-snap-gene-0.10, snap_masked-scaffold00803-abinit-gene-0.19, g2438, g52390, g70502, g25534, g18359, g32451, g59559, g60843, g50634, augustus_masked-scaffold16878-abinit-gene-0.0, g12910, g56749, augustus_masked-scaffold01808-abinit-gene-0.8,
augustus_masked-scaffold07701-abinit-gene-0.0, snap_masked-scaffold01584-abinit-gene-0.21, maker-scaffold12827-snap-gene-0.5, g35523, snap_masked-scaffold14098-abinit-gene-0.6, g34932, g22780, snap_masked-scaffold01609-abinit-gene-0.19, maker-scaffold02762-augustus-gene-0.21, g15426, g61807, g50035, g4024, g6910, g62424, maker-scaffold03055-augustus-gene-0.21, g2338, g74055, g48125, g62475, g24447, maker-scaffold00359-snap-gene-1.13, g20827, g59247, g53553,
g71898, maker-scaffold00173-snap-gene-1.24, g7646, g2743, g71059, maker-scaffold12382-augustus-gene-0.5, g24144, maker-scaffold00962-augustus-gene-0.37, g41146, maker-scaffold13621-augustus-gene-0.5, maker-scaffold02228-snap-gene-0.38, maker-scaffold11247-augustus-gene-0.5, snap_masked-scaffold01154-abinit-gene-0.28, g33838, g42782, g38630, g47394, g74316, g57393, g62860, maker-scaffold05018-augustus-gene-0.21, g43199, g46744, maker-scaffold07828-augustus-gene-0.15, g14340,
g38535, maker-scaffold04250-snap-gene-0.27, g14976, g26980, g35159, maker-scaffold00078-snap-gene-0.48, g9998, maker-scaffold01858-snap-gene-0.35, g8953, g47226, maker-scaffold36936-snap-gene-0.3, snap_masked-scaffold05020-abinit-gene-0.6, g47701, g54094, g5405, g64031, g41120, g29985, g68116, g14221, g19095, g41692, g41040, maker-scaffold00920-augustus-gene-0.44, maker-scaffold17397-snap-gene-0.7,
g16575, g35650, g18613, g54468, augustus_masked-scaffold00897-abinit-gene-0.3, g50970, g42444, augustus_masked-scaffold06396-abinit-gene-0.2, g50514, g4104, g57735, maker-scaffold00841-augustus-gene-0.28, g68702, maker-scaffold10585-snap-gene-0.8, g47356, g11996, g40195, g38976, snap_masked-scaffold04889-abinit-gene-0.15, g8325, g10023, g430, snap_masked-scaffold07528-abinit-gene-0.11, g19836, maker-scaffold11321-snap-gene-0.6,
g52449, snap_masked-scaffold01268-abinit-gene-0.20, g42647, g49850, augustus_masked-scaffold01009-abinit-gene-0.9, g61172, g58070, maker-scaffold05335-augustus-gene-0.14, snap_masked-scaffold00006-abinit-gene-1.36, maker-scaffold15618-snap-gene-0.6, g57311, g63414, maker-scaffold00823-augustus-gene-0.46, g25040, g17721, g52791, maker-scaffold00808-snap-gene-0.34, g12939, g20454, g39643, maker-scaffold00370-snap-gene-0.43, g39593, maker-scaffold04555-augustus-gene-0.11, maker-scaffold08690-augustus-gene-0.6, g42360,
g27860, g66150, g12998, g56137, g37817, g30861, g57139, g48400, maker-scaffold11836-augustus-gene-0.3, maker-scaffold15914-snap-gene-0.9, g4143, g22371, snap_masked-scaffold05769-abinit-gene-0.4, g61168, g14357, g70280, g67074, maker-scaffold06149-snap-gene-0.29, g16643, g42744, g48399, g5688, g22541, g9908, g58618,
g58631, g10932, g34552, maker-scaffold15196-augustus-gene-0.9, g8089, g35619, g76496, augustus_masked-scaffold01880-abinit-gene-0.5, g8094, maker-scaffold24886-snap-gene-0.1, maker-scaffold03078-augustus-gene-0.18, maker-scaffold17654-augustus-gene-0.3, g63003, g64357, g12175, maker-scaffold00820-snap-gene-0.48, g41000, maker-scaffold02161-snap-gene-0.26, g13847, g49511, g24228, g73905, g33540, g19383, augustus_masked-scaffold02941-abinit-gene-0.7,
g37384, g8003, g28071, snap_masked-scaffold05758-abinit-gene-0.12, snap_masked-scaffold00457-abinit-gene-1.5, g63274, maker-scaffold10139-augustus-gene-0.7, g20209, augustus_masked-scaffold12505-abinit-gene-0.0, g68013, maker-scaffold01047-augustus-gene-0.41, g54776, g23953, maker-scaffold05918-snap-gene-0.15, g59694, g26868, g35445, g41119, g41982, g43385, maker-scaffold00708-augustus-gene-0.37, g20594, g61564, g71918, maker-scaffold23019-augustus-gene-0.5,
maker-scaffold03775-augustus-gene-0.15, maker-scaffold01787-augustus-gene-0.20, g23017, snap_masked-scaffold00156-abinit-gene-1.39, maker-scaffold09100-augustus-gene-0.7, g23125, g75292, augustus_masked-scaffold02070-abinit-gene-0.1, g74099, g35188, maker-scaffold01199-snap-gene-0.29, g10335, g58553, g31557, g74357, g67608, snap_masked-scaffold00395-abinit-gene-0.18, maker-scaffold03038-augustus-gene-0.18, snap_masked-scaffold00277-abinit-gene-0.14, maker-scaffold04035-snap-gene-0.18, g20145, g55561, g61997, snap_masked-scaffold05299-abinit-gene-0.12, g29675,
maker-scaffold00173-augustus-gene-1.22, g7539, maker-scaffold09635-augustus-gene-0.12, g11192, maker-scaffold02030-snap-gene-0.26, augustus_masked-scaffold00676-abinit-gene-0.11, snap_masked-scaffold05354-abinit-gene-0.17, g30294, maker-scaffold06903-augustus-gene-0.8, g19027, maker-scaffold00491-snap-gene-0.44, g52780, g19339, g39933, g18731, g61822, g36303, augustus_masked-scaffold23114-abinit-gene-0.0, augustus_masked-scaffold22898-abinit-gene-0.0, maker-scaffold02000-augustus-gene-0.33, g46627, g79218, g47735, g71801, g77185,
snap_masked-scaffold00295-abinit-gene-0.13, snap_masked-scaffold29725-abinit-gene-0.1, g36528, snap_masked-scaffold08839-abinit-gene-0.3, augustus_masked-scaffold14610-abinit-gene-0.0, g33026, g31151, g67017, g31458, maker-scaffold00676-augustus-gene-0.35, g48547, g5917, maker-scaffold00793-snap-gene-0.26, g30430, g25483, g15309, g50317, maker-scaffold06465-snap-gene-0.16, g59387, augustus_masked-scaffold00832-abinit-gene-0.16, g27057, g36155, g10110, g8944, snap_masked-scaffold06587-abinit-gene-0.7,
g1475, g77749, g41057, g2463, g63113, g7687, maker-scaffold17120-snap-gene-0.4, g18989, g68410, maker-scaffold01176-snap-gene-0.40, snap_masked-scaffold04876-abinit-gene-0.16, g25300, augustus_masked-scaffold32745-abinit-gene-0.0, g60891, maker-scaffold01153-snap-gene-0.45, g39612, maker-scaffold02461-augustus-gene-0.20, g13741, g64824, g10009, g26154, g31627, g57708, maker-scaffold10074-augustus-gene-0.7, maker-scaffold12507-snap-gene-0.4,
augustus_masked-scaffold06547-abinit-gene-0.6, g12261, g35686, g23201, g36029, maker-scaffold08424-augustus-gene-0.11, g54886, g39687, maker-scaffold01604-augustus-gene-0.32, g32847, g22522, maker-scaffold08884-augustus-gene-0.9, augustus_masked-scaffold01775-abinit-gene-0.7, maker-scaffold26144-snap-gene-0.2, maker-scaffold00797-augustus-gene-0.23, augustus_masked-scaffold01223-abinit-gene-0.6, g44155, maker-scaffold01377-snap-gene-0.34, g28977, g23364, maker-scaffold09137-augustus-gene-0.8, g66043, g73894, g8202, g41415,
g75798, augustus_masked-scaffold00465-abinit-gene-0.1, snap_masked-scaffold14441-abinit-gene-0.4, maker-scaffold01896-augustus-gene-0.20, augustus_masked-scaffold00073-abinit-gene-1.13, g50646, maker-scaffold08260-snap-gene-0.17, maker-scaffold09100-augustus-gene-0.9, maker-scaffold07860-augustus-gene-0.8, g33324, g37974, g677, augustus_masked-scaffold07254-abinit-gene-0.3, g4353, g50551, g41506, g47174, g57714, maker-scaffold12804-snap-gene-0.9, g4851, maker-scaffold02145-snap-gene-0.28, maker-scaffold00027-augustus-gene-1.27, augustus_masked-scaffold00871-abinit-gene-0.8, g35814, g41985,
g35935, g68339, g40556, augustus_masked-scaffold01355-abinit-gene-0.0, g57902, g45028, g23275, g78387, g14640, g10278, g46715, g38094, snap_masked-scaffold14309-abinit-gene-0.3, maker-scaffold07333-augustus-gene-0.9, g38901, g3219, g10545, g74732, g63685, g58569, g25014, g2088, augustus_masked-scaffold29287-abinit-gene-0.0, g34858, snap_masked-scaffold11222-abinit-gene-0.6,
g39066, g13917, maker-scaffold05781-augustus-gene-0.17, maker-scaffold00687-snap-gene-0.41, maker-scaffold09474-augustus-gene-0.7, maker-scaffold00364-snap-gene-0.53, g20664, g18862, g17982, g52571, maker-scaffold07214-augustus-gene-0.11, g59036, augustus_masked-scaffold09815-abinit-gene-0.2, maker-scaffold08742-snap-gene-0.17, snap_masked-scaffold08045-abinit-gene-0.6, augustus_masked-scaffold02493-abinit-gene-0.15, g72628, g59289, g56390, augustus_masked-scaffold02068-abinit-gene-0.2, maker-scaffold01368-augustus-gene-0.30, maker-scaffold06661-augustus-gene-0.9, augustus_masked-scaffold00114-abinit-gene-0.0, augustus_masked-scaffold04477-abinit-gene-0.4, maker-scaffold25407-snap-gene-0.3,
augustus_masked-scaffold10567-abinit-gene-0.1, augustus_masked-scaffold00456-abinit-gene-1.0, g63655, g51107, g8294, g23617, g14527, augustus_masked-scaffold09401-abinit-gene-0.1, g33173, g49420, snap_masked-scaffold03960-abinit-gene-0.18, maker-scaffold01553-augustus-gene-0.29, g56985, g61781, maker-scaffold00652-augustus-gene-0.35, g56025, maker-scaffold09854-snap-gene-0.12, g66566, g3264, maker-scaffold00464-augustus-gene-0.38, g46167, augustus_masked-scaffold23033-abinit-gene-0.0, g37406, maker-scaffold00173-augustus-gene-0.37, g51980,
g23205, g2085, g56775, g7672, g17660, maker-scaffold11605-snap-gene-0.13, augustus_masked-scaffold09769-abinit-gene-0.0, g63704, maker-scaffold00569-augustus-gene-0.29, g56753, g29995, g34638, g39751, g18593, g30894, augustus_masked-scaffold00114-abinit-gene-0.13, maker-scaffold02900-augustus-gene-0.22, g8180, maker-scaffold09500-augustus-gene-0.10, augustus_masked-scaffold01839-abinit-gene-0.4, g30951, g23744, g41950, g27889, maker-scaffold05323-augustus-gene-0.19,
g16792, g54781, g61072, augustus_masked-scaffold04491-abinit-gene-0.5, maker-scaffold00266-augustus-gene-0.36, augustus_masked-scaffold00303-abinit-gene-0.12, g48446, g78290, g26562, g23445, augustus_masked-scaffold01088-abinit-gene-0.1, maker-scaffold02842-augustus-gene-0.17, g55091, g76803, g26950, g61607, g67530, augustus_masked-scaffold06991-abinit-gene-0.4, maker-scaffold05209-augustus-gene-0.13, g31821, maker-scaffold04663-augustus-gene-0.13, g8514, g69871, g11787, maker-scaffold14894-augustus-gene-0.9,
maker-scaffold16113-augustus-gene-0.9, g35065, snap_masked-scaffold01585-abinit-gene-0.19, g676, g42876, snap_masked-scaffold12085-abinit-gene-0.4, g25209, g77406, augustus_masked-scaffold15171-abinit-gene-0.1, g58490, g75195, augustus_masked-scaffold04674-abinit-gene-0.5, maker-scaffold12966-snap-gene-0.4, maker-scaffold07333-augustus-gene-0.10, g37098, maker-scaffold40510-snap-gene-0.3, augustus_masked-scaffold06785-abinit-gene-0.3, g32973, g4666, g4594, g71703, g32413, augustus_masked-scaffold02118-abinit-gene-0.1, maker-scaffold00261-augustus-gene-1.31, g77745,
g43297, g51877, g1765, maker-scaffold02981-snap-gene-0.26, g40241, g76916, maker-scaffold00207-augustus-gene-1.30, g5733, g53205, g74103, g21413, g72300, snap_masked-scaffold06527-abinit-gene-0.10, g19891, g53937, g13496, maker-scaffold05193-snap-gene-0.25, augustus_masked-scaffold06917-abinit-gene-0.2, augustus_masked-scaffold20756-abinit-gene-0.2, g28693, g47591, g27968, g40758, maker-scaffold02621-augustus-gene-0.19, g47056,
g41815, g12462, g59097, g795, maker-scaffold00256-augustus-gene-0.32, g57175, maker-scaffold07316-snap-gene-0.17, g68310, g46772, g66983, g41103, g9028, g46328, g11795, snap_masked-scaffold21128-abinit-gene-0.1, g60439, g25749, g53266, g37285, maker-scaffold30213-snap-gene-0.6, g3777, g6602, g75838, maker-scaffold13483-snap-gene-0.8, snap_masked-scaffold03450-abinit-gene-0.17,
g44077, augustus_masked-scaffold36036-abinit-gene-0.0, g14526, maker-scaffold09675-snap-gene-0.11, g25750, g136, g28445, g46085, augustus_masked-scaffold08673-abinit-gene-0.5, augustus_masked-scaffold01666-abinit-gene-0.2, g36625, g44299, maker-scaffold00805-augustus-gene-0.56, maker-scaffold13262-snap-gene-0.9, maker-scaffold00165-augustus-gene-1.39, g38957, g12579, g63298, g11804, g34821, g42906, maker-scaffold09312-augustus-gene-0.11, g40891, g61556, maker-scaffold06384-snap-gene-0.18,
g64675, g11949, maker-scaffold00384-snap-gene-0.36, augustus_masked-scaffold15683-abinit-gene-0.0, g59269, g35868, snap_masked-scaffold06140-abinit-gene-0.9, g15091, g30237, g48941, g36154, maker-scaffold05864-augustus-gene-0.20, maker-scaffold04670-augustus-gene-0.16, maker-scaffold10709-augustus-gene-0.11, g61075, g35823, maker-scaffold02154-augustus-gene-0.21, g16437, g55949, g7664, maker-scaffold06799-augustus-gene-0.22, g60660, g46543, g22058, maker-scaffold00646-augustus-gene-0.39,
g23838, g8631, g8888, g74269, g23908, maker-scaffold03354-snap-gene-0.28, g3495, g33837, g68375, g26229, g41689, g18696, maker-scaffold00018-snap-gene-1.52, snap_masked-scaffold35232-abinit-gene-0.6, g22100, g66266, g41717, g41866, g2042, g57403, g53106, g72577, g28699, g42837, g16399,
augustus_masked-scaffold00059-abinit-gene-1.14, maker-scaffold08119-snap-gene-0.16, g70263, g59870, augustus_masked-scaffold00422-abinit-gene-0.13, g37236, g43330, augustus_masked-scaffold04738-abinit-gene-0.4, maker-scaffold07495-snap-gene-0.14, maker-scaffold01179-augustus-gene-0.44, maker-scaffold01228-snap-gene-0.70, g58750, g60886, g48520, maker-scaffold01198-augustus-gene-0.27, g72937, g67517, g675, maker-scaffold29422-augustus-gene-0.5, augustus_masked-scaffold07385-abinit-gene-0.0, augustus_masked-scaffold15883-abinit-gene-0.3, snap_masked-scaffold01839-abinit-gene-0.15, maker-scaffold15711-snap-gene-0.3, g35420, g2142,
g30777, maker-scaffold02568-augustus-gene-0.33, snap_masked-scaffold11831-abinit-gene-0.6, snap_masked-scaffold08727-abinit-gene-0.5, g27594, maker-scaffold06347-snap-gene-0.21, g42284, g20009, g47992, maker-scaffold01809-augustus-gene-0.16, maker-scaffold00386-augustus-gene-1.15, g62086, maker-scaffold02115-augustus-gene-0.14, g24498, g34473, maker-scaffold04072-augustus-gene-0.16, g53370, g44094, g28016, g59347, g35533, g50326, maker-scaffold03536-augustus-gene-0.17, g18808, maker-scaffold01731-snap-gene-0.29,
g77034, maker-scaffold02204-augustus-gene-0.32, g44546, g76775, augustus_masked-scaffold09384-abinit-gene-0.0, maker-scaffold02677-snap-gene-0.27, g41718, maker-scaffold04798-augustus-gene-0.12, maker-scaffold17853-snap-gene-0.4, augustus_masked-scaffold05722-abinit-gene-0.1, maker-scaffold00979-augustus-gene-0.29, maker-scaffold06819-augustus-gene-0.12, g32601, g9323, g34952, g57289, g3662, g30699, maker-scaffold32946-augustus-gene-0.2, g28983, maker-scaffold07716-snap-gene-0.6, maker-scaffold04113-augustus-gene-0.9, augustus_masked-scaffold03065-abinit-gene-0.5, maker-scaffold22880-augustus-gene-0.2, g6323,
augustus_masked-scaffold02124-abinit-gene-0.4, g8743, maker-scaffold02535-snap-gene-0.28, g69650, g9072, g22739, maker-scaffold09839-augustus-gene-0.7, g11303, g39338, maker-scaffold20973-snap-gene-0.5, g58994, g27025, maker-scaffold00974-augustus-gene-0.30, g7511, g635, g49245, snap_masked-scaffold26478-abinit-gene-0.3, maker-scaffold00287-snap-gene-1.28, snap_masked-scaffold22008-abinit-gene-0.4, g20853, maker-scaffold00505-augustus-gene-0.42, g8213, g39784, g29551, g71820,
g3037, g63708, g55176, g44385, g56798, augustus_masked-scaffold00538-abinit-gene-1.4, g5526, maker-scaffold00261-snap-gene-0.36, g31216, g31653, g45900, g6286, snap_masked-scaffold26076-abinit-gene-0.3, g22779, g50077, maker-scaffold00588-snap-gene-0.51, g38388, g30158, g62510, maker-scaffold06186-augustus-gene-0.14, g13413, maker-scaffold01542-augustus-gene-0.45, g13387, maker-scaffold10240-snap-gene-0.13, g21385,
g64547, maker-scaffold06013-augustus-gene-0.14, g43564, g67233, augustus_masked-scaffold13221-abinit-gene-0.1, augustus_masked-scaffold13077-abinit-gene-0.1, g449, maker-scaffold04429-augustus-gene-0.12, g24765, g9146, g23976, maker-scaffold05103-snap-gene-0.17, maker-scaffold00022-augustus-gene-0.38, g21253, g6533, g70490, augustus_masked-scaffold05623-abinit-gene-0.3, g54601, snap_masked-scaffold03476-abinit-gene-0.20, g32739, maker-scaffold03788-snap-gene-0.26, maker-scaffold02830-augustus-gene-0.23, g56070, maker-scaffold03575-augustus-gene-0.18, maker-scaffold04328-augustus-gene-0.20,
maker-scaffold00125-snap-gene-1.31, g17163, g12027, g4949, maker-scaffold00070-augustus-gene-1.49, g1471, g28779, g31116, g44990, g41280, augustus_masked-scaffold00505-abinit-gene-0.0, g33983, g32137, g7119, g6369, g25591, g25095, g41961, g64502, g71917, g54704, g12962, g41653, g22548, g25542,
g71700, g1610, g37975, g15073, g34563, maker-scaffold16551-augustus-gene-0.3, g4662, g25653, maker-scaffold06178-augustus-gene-0.12, g21062, g13159, maker-scaffold04001-snap-gene-0.19, augustus_masked-scaffold21547-abinit-gene-0.0, g63759, g40810, g68516, maker-scaffold00358-augustus-gene-1.16, g41763, g16127, g64947, g63632, g22106, g26593, maker-scaffold02644-snap-gene-0.40, augustus_masked-scaffold22287-abinit-gene-0.0,
g27241, g76018, maker-scaffold10714-snap-gene-0.8, augustus_masked-scaffold11415-abinit-gene-0.0, g27291, g67633, maker-scaffold16171-snap-gene-0.4, g12596, maker-scaffold07057-snap-gene-0.12, g35380, maker-scaffold01313-snap-gene-0.51, g39123, g62214, snap_masked-scaffold00531-abinit-gene-1.6, g63882, g36910, g55194, g46781, g23002, g29221, maker-scaffold01117-augustus-gene-0.29, g74436, g7426, maker-scaffold02520-snap-gene-0.25, snap_masked-scaffold35232-abinit-gene-0.5,
g1867, g70797, maker-scaffold09983-augustus-gene-0.11, snap_masked-scaffold04593-abinit-gene-0.8, maker-scaffold00134-augustus-gene-1.24, g4074, g13002, g26389, snap_masked-scaffold04399-abinit-gene-0.8, g42987, maker-scaffold05746-augustus-gene-0.9, g35932, g18988, g12800, maker-scaffold00448-augustus-gene-1.15, g20563, g72377, g34575, maker-scaffold02970-snap-gene-0.24, maker-scaffold00244-snap-gene-0.40, g28340, maker-scaffold11582-snap-gene-0.10, maker-scaffold20109-snap-gene-0.8, augustus_masked-scaffold03127-abinit-gene-0.6, maker-scaffold00499-snap-gene-1.15,
g1611, g20305, g68144, snap_masked-scaffold01751-abinit-gene-0.10, g43746, g37423, augustus_masked-scaffold08173-abinit-gene-0.1, g14997, g20088, g39556, maker-scaffold00543-augustus-gene-0.30, g28937, snap_masked-scaffold02435-abinit-gene-0.11, maker-scaffold03265-snap-gene-0.28, g14311, g57793, g7388, g63608, g21183, g61599, augustus_masked-scaffold00712-abinit-gene-0.0, g52044, augustus_masked-scaffold03397-abinit-gene-0.6, maker-scaffold02543-snap-gene-0.32, g41793,
g40845, augustus_masked-scaffold01934-abinit-gene-0.3, maker-scaffold08422-augustus-gene-0.9, g4548, g34328, g24711, g13549, g63210, augustus_masked-scaffold16667-abinit-gene-0.0, maker-scaffold00522-snap-gene-0.42, augustus_masked-scaffold04602-abinit-gene-0.6, g14194, g26139, g11637, g12730, g8658, g54217, g49178, g4066, augustus_masked-scaffold09728-abinit-gene-0.1, maker-scaffold01063-snap-gene-0.45, maker-scaffold00059-snap-gene-0.36, g1488, maker-scaffold02065-snap-gene-0.32, g37087,
maker-scaffold01092-snap-gene-0.45, snap_masked-scaffold03390-abinit-gene-0.23, maker-scaffold00002-snap-gene-3.26, maker-scaffold01199-augustus-gene-0.26, snap_masked-scaffold02352-abinit-gene-0.10, g61007, g52225, g26230, g40146, g59481, g3161, g25728, g25307
